EMBL GEMs Mycobacterium confluentis DSM 44017: Tyrosine, Tryptophan, and Phenylalanine Metabolism
Organism: Mycobacterium confluentis DSM 44017
20 reactions and 22 genes.
The model file names no subsystems; reactions are grouped by the subsystem or pathway that their identifiers have in BiGG, VMH, KEGG or MetaCyc, so a group may be only a fragment of its pathway.

reaction | equation | compartment | EC | gene rule | PMID
DDPA: 3-deoxy-D-arabino-heptulosonate 7-phosphate synthetase | D-Erythrose 4-phosphate + H2O + Phosphoenolpyruvate => 2-Dehydro-3-deoxy-D-arabino-heptonate 7-phosphate + Phosphate | cytosol | 2.5.1.54 | WP_085149315.1 or WP_085154910.1 | -
DHQS: 3-dehydroquinate synthase | 2-Dehydro-3-deoxy-D-arabino-heptonate 7-phosphate => 3-Dehydroquinate + Phosphate | cytosol | 4.2.3.4 | WP_085157517.1 | -
DHQTi: 3-dehydroquinate dehydratase, irreversible | 3-Dehydroquinate => 3-Dehydroshikimate + H2O | cytosol | 4.2.1.10 | WP_085148716.1 | -
SHK3Dr: Shikimate dehydrogenase | 3-Dehydroshikimate + H+ + Nicotinamide adenine dinucleotide phosphate - reduced <=> Nicotinamide adenine dinucleotide phosphate + Shikimate | cytosol | 1.1.1.282 | WP_085155090.1 or WP_085157504.1 | -
SHKK: Shikimate kinase | ATP + Shikimate => ADP + H+ + Shikimate 5-phosphate | cytosol | 2.7.1.71 | WP_085157514.1 | -
PSCVT: 3-phosphoshikimate 1-carboxyvinyltransferase | Phosphoenolpyruvate + Shikimate 5-phosphate <=> 5-O-(1-Carboxyvinyl)-3-phosphoshikimate + Phosphate | cytosol | 2.5.1.19 | WP_085148749.1 | -
CHORS: Chorismate synthase | 5-O-(1-Carboxyvinyl)-3-phosphoshikimate => Chorismate + Phosphate | cytosol | 4.2.3.5 | WP_085157511.1 | -
ANS: Anthranilate synthase | Chorismate + L-Glutamine => Anthranilate + L-Glutamate + H+ + Pyruvate | cytosol | 4.1.3.27 | WP_085151164.1 or WP_085152717.1 | -
ANPRT: Anthranilate phosphoribosyltransferase | Anthranilate + 5-Phospho-alpha-D-ribose 1-diphosphate => Diphosphate + N-(5-Phospho-D-ribosyl)anthranilate | cytosol | 2.4.2.18 | WP_085154920.1 | -
PRAIi: Phosphoribosylanthranilate isomerase (irreversible) | N-(5-Phospho-D-ribosyl)anthranilate => 1-(2-Carboxyphenylamino)-1-deoxy-D-ribulose 5-phosphate | cytosol | 5.3.1.24 | WP_085151169.1 | -
IGPS: Indole-3-glycerol-phosphate synthase | 1-(2-Carboxyphenylamino)-1-deoxy-D-ribulose 5-phosphate + H+ => C'-(3-Indolyl)-glycerol 3-phosphate + CO2 + H2O | cytosol | 4.1.1.48 | WP_085151162.1 | -
TRPS1: Tryptophan synthase (indoleglycerol phosphate) | C'-(3-Indolyl)-glycerol 3-phosphate + L-Serine => Glyceraldehyde 3-phosphate + H2O + L-Tryptophan | cytosol | 4.2.1.20 | WP_085151160.1 and WP_085151161.1 | -
TRPS3: Tryptophan synthase (indoleglycerol phosphate) | C'-(3-Indolyl)-glycerol 3-phosphate => Glyceraldehyde 3-phosphate + Indole | cytosol | 4.2.1.20 | WP_085151160.1 and WP_085151161.1 | -
TRPS2: Tryptophan synthase (indole) | Indole + L-Serine => H2O + L-Tryptophan | cytosol | 4.2.1.20 | WP_085151034.1 or (WP_085151160.1 and WP_085151161.1) | -
PHETA1: Phenylalanine transaminase | 2-Oxoglutarate + L-Phenylalanine <=> L-Glutamate + Phenylpyruvate | cytosol | 2.6.1.9 | WP_085154096.1 or WP_085154192.1 | -
TYRTA: Tyrosine transaminase | 2-Oxoglutarate + L-Tyrosine <=> 3-(4-Hydroxyphenyl)pyruvate + L-Glutamate | cytosol | 2.6.1.1, 2.6.1.5, 2.6.1.57 | WP_085154096.1 or WP_085154192.1 | -
IOR2b: Indolepyruvate ferredoxin oxidoreductase (phenylpyvurate) | Coenzyme A + Phenylpyruvate + Ferredoxin (oxidized form 4:2) <=> CO2 + H+ + Phenylacetyl-CoA + Ferredoxin (reduced form 4:2) | cytosol | - | - | -
CHORM: Chorismate mutase | Chorismate => Prephenate | cytosol | 5.4.99.5 | WP_085155211.1 | -
PPND: Prephenate dehydrogenase | Nicotinamide adenine dinucleotide + Prephenate => 3-(4-Hydroxyphenyl)pyruvate + CO2 + Nicotinamide adenine dinucleotide - reduced | cytosol | 1.3.1.12 | WP_085154272.1 | -
PPNDH: Prephenate dehydratase | H+ + Prephenate => CO2 + H2O + Phenylpyruvate | cytosol | 4.2.1.91 | WP_085154129.1 | -

Genes: WP_085154920.1, WP_085151164.1, WP_085152717.1, WP_085155211.1, WP_085157511.1, WP_085149315.1, WP_085154910.1, WP_085157517.1, WP_085148716.1, WP_085151162.1, WP_085154096.1, WP_085154192.1, WP_085154272.1, WP_085154129.1, WP_085151169.1, WP_085148749.1, WP_085155090.1, WP_085157504.1, WP_085157514.1, WP_085151160.1, WP_085151161.1, WP_085151034.1